Organism: Flavobacterium piscinae. Proteins placed by automatic annotation (unreviewed entries).

Member: N-acetylmuramic acid 6-phosphate etherase (EC 4.2.1.126). Genes: murQ (EQG68_07050, A0A4V1N4L4)
  N-acetyl-D-muramate 6-phosphate + H2O = N-acetyl-D-glucosamine 6-phosphate + (R)-lactate [RHEA:26410]

Pathway: N-acetylmuramate degradation (amino-sugar metabolism) in Flavobacterium piscinae.
